SLC4A5: predicted functional interactions
Reactome functional interaction network. Organism: Homo sapiens.

- SLC4A5 has a predicted functional interaction (classifier score) with SLC4A9 (0.95).